# Protein biosynthesis > mRNA quality control > Exon Junction complex (EJC) > peripheral components > component RNPS1

Organism: Setaria viridis
Source: MapMan bin assignment (PLAZA 5.0)

Genes assigned to this bin (1):
- LOC117856958 (uncharacterized LOC117856958)

Identifier: 17.3.1.2.1
Parent bin: Protein biosynthesis > mRNA quality control > Exon Junction complex (EJC) > peripheral components
